One subsystem of AGORA2 Citrobacter koseri ATCC BAA 895, a genome-scale metabolic model of Citrobacter koseri ATCC BAA 895, version 2.01: 13 reactions and 13 genes.

reaction | equation | compartment | EC | gene rule | PMID
glutamate racemase | D-Glutamate <-> L-glutamate | cytosol | 5.1.1.3 | 290338.8.2529.peg | -
L-Alanine Transaminase | 2-Oxoglutarate + L-alanine <-> L-glutamate + Pyruvate | cytosol | 2.6.1.2 | 290338.8.431.peg | -
Glutamine Synthetase | ATP + L-glutamate + Ammonium -> ADP + L-glutamine + H+ + phosphate | cytosol | 6.3.1.2 | 290338.8.2631_18.peg | -
glutaminase | L-glutamine + H2O -> L-glutamate + Ammonium | cytosol | 1.4.1.13, 1.4.7.1, 3.5.1.2, 3.5.1.38, 4.3.3.6, 6.3.4.2, 6.3.5.2, 6.3.5.4, 6.3.5.5 | 290338.8.1301.peg | -
Glutamate mutase | L-glutamate <-> L-threo-3-Methylaspartate + H+ | cytosol | - | - | -
Methylaspartase | L-threo-3-Methylaspartate + H+ -> Mesaconate + Ammonium | cytosol | - | - | -
Mesaconate hydratase | H2O + Mesaconate <-> (S)-Citramalate | cytosol | - | - | -
L-Glutamate:NADP+ oxidoreductase (transaminating) | 2 L-glutamate + NADP+ <-> 2-Oxoglutarate + L-glutamine + H+ + NADPH | cytosol | 1.4.1.13 | (6666666.58943.peg.281 or 6666666.58943.peg.3401 or 6666666.58943.peg.3976) and 6666666.58943.peg.3975 | -
4-aminobutyrate transaminase | 4-Aminobutanoate + 2-Oxoglutarate -> L-glutamate + Succinic semialdehyde | cytosol | 2.6.1.19 | 6666666.58943.peg.4204 or 6666666.58943.peg.3459 | -
glutamate synthase (NADH2) | 2-Oxoglutarate + L-glutamine + H+ + NADH -> 2 L-glutamate + NAD+ | cytosol | 1.4.1.13 | 290338.8.3856_1.peg or 290338.8.3857_2.peg | -
glutamate synthase (NADPH) | 2-Oxoglutarate + L-glutamine + H+ + NADPH -> 2 L-glutamate + NADP+ | cytosol | 1.4.1.13 | 6666666.58943.peg.3975 and 6666666.58943.peg.3976 | -
1-pyrroline-5-carboxylate dehydrogenase | 1-Pyrroline-5-carboxylate + 2 H2O + NAD+ -> L-glutamate + H+ + NADH | cytosol | 1.5.1.12 | 6666666.58943.peg.1757 | -
1-pyrroline-5-carboxylate dehydrogenase | L-Glutamate 5-semialdehyde + H2O + NAD+ -> L-glutamate + 2 H+ + NADH | cytosol | 1.5.1.12 | 6666666.58943.peg.1757 | -

Genes: 6666666.58943.peg.4204, 6666666.58943.peg.3459, 290338.8.431.peg, 290338.8.2631_18.peg, 290338.8.1301.peg, 6666666.58943.peg.281, 6666666.58943.peg.3401, 6666666.58943.peg.3976, 6666666.58943.peg.3975, 290338.8.2529.peg, 290338.8.3856_1.peg, 290338.8.3857_2.peg, 6666666.58943.peg.1757

Subsystem: Glutamate metabolism